UDP-β-L-arabinose biosynthesis I (from UDP-α-D-xylose)

Organism: Zea mays
Source: CornCyc table of 20230103 (computationally predicted pathway/genome database)

Identifier: PWY-63
Synonyms: UDP-L-arabinose biosynthesis (de novo synthesis); UDP-L-arabinose biosynthesis I (from UDP-xylose)
Pathway class: UDP-sugar Biosynthesis
Part of: UDP-sugars interconversion
Linked pathways: UDP-α-D-xylose -> UDP-α-D-xylose biosynthesis
Evidence in the reference record: computational

Summary (from the reference record of this pathway):
General Information: L-Arabinose, the 4-epimer of D-xylose, is a monosaccharide found primarily in plants. It is mainly present in cell wall polymers such as pectic (rhamnogalacturonan I, rhamnogalacturonan II) and hemicellulosic (xylan, xyloglucan) components, as well as in the glycosyl-moieties of proteins such as arabinogalactan proteins and extensions [PMID 10517829, 10640355]. Although little is known of the incorporation of arabinose into these polymers or the contribution of the arabinosyl-substituents to the functions of the wall polymers, it has been demonstrated that arabinose-containing polymers are derived from UDP-L-arabinose, the activated sugar used by arabinosyltransferases. The formation of UDP-L-arabinose occurs via two routes: a) the de novo synthesis route (this pathway) involves the epimerisation of UDP-D-xylose by a UDP-D-xylose 4-epimerase, and b) a salvage pathway leading to the formation of UDP-L-arabinose from free arabinose (UDP-β-L-arabinose biosynthesis II (from β-L-arabinose)). Key Notes on the Enzymes: Few UDP-D-xylose 4-epimerases have been described in the literature although this enzymatic activity has been described for several plants [PMID 192218, 192219, 13821949, 5483919]. One has been purified from wheat germ extract. When the enzymatic activity of this enzyme was tested, the reversible conversion of UDP-L-arabinose (UDP-L-Ara) to UDP-D-xylose (UDP-D-Xyl) was achieved with an equilibrium constant of 1.25 [PMID 5483919]. More recently, the Arabidopsis thaliana MUR4 mutant was described which was shown to be affected in its ability to epimerize UDP-D-Xyl to UDP-L-Ara [PMID 10517829, 12566589]. Although the MUR4 protein was expressed in transgenic yeast cells and shown to possess UDP-D-xylose 4-epimerase activity, the corresponding enzyme has not yet been fully purified. Important Note: In cell wall the majority of arabinose is in a furanose, not pyranose, configuration.

Steps:
1. UDP-α-D-xylose <=> UDP-β-L-arabinopyranose (EC 5.1.3.5; UDP-ARABINOSE-4-EPIMERASE-RXN)
   enzyme: UDP-xylose 4-epimerase, encoded by Zm00001eb014110, Zm00001eb070550, Zm00001eb396490, Zm00001eb431050

Genes (4): Zm00001eb014110, Zm00001eb070550, Zm00001eb396490, Zm00001eb431050
